heptaprenyl diphosphate biosynthesis

Organism: Brassica oleracea var. oleracea
Source: Boleracea_oleraceaCyc enzyme list, placed on PMN pathways by enzyme name (computationally predicted pathway/genome database)

Identifier: PWY-5807
Pathway class: All-trans Polyprenyl Diphosphate Biosynthesis
Linked pathways: (2E,6E)-farnesyl diphosphate -> trans, trans-farnesyl diphosphate biosynthesis
Evidence in the reference record: computational

Summary (from the reference record of this pathway):
In this pathway multiple units of isopentenyl diphosphate (IPP) undergo a series of polymerizations to form a polyisoprenoid chain.

The sequential addition of isoprenyl units to (2E,6E)-farnesyl diphosphate is performed by polyprenyl diphosphate synthase enzymes such as the Escherichia coli enzyme octaprenyl diphosphate synthase.

Additional isoprenoid units are added to a maximal length that is determined by the specific enzyme. Most organisms generate polyprenyl chains of predominantly one length. Once completed, the polyprenyl chain is incorporated into other molecules, such as quinones. The enzyme that attaches the polyprenyl chain to the quinone precursor molecule does not have a preference towards a particular length. Thus, the length of the polyprenyl chain in the mature quinone molecule is determined by the predominant polyprenyl diphosphate synthase enzyme of the organism.

In most organisms there is one type of a predominant quinone, with a specific polyprenyl chain length. However, most organisms also have minor amounts of quinones with a different polyprenyl chain length.

Organisms whose main quinone contains a chain of 7 isoprenyl units include some Gram-negative bacteria (for example, the gliding bacterium Flexibacter elegans and the phototroph Allochromatium vinosum strain D), but mostly Gram-positive bacteria, such as many members of the Bacillus, Staphylococcus and Listeria genera. For a review detailing the polyprenyl chain length in different bacteria, see [PMID 7022156].

Reaction steps:
1. (2E,6E)-farnesyl diphosphate + 4 3-methylbut-3-en-1-yl diphosphate => all-trans-heptaprenyl diphosphate + 4 diphosphate (EC 2.5.1.30; TRANS-HEXAPRENYLTRANSTRANSFERASE-RXN)
   enzyme: heptaprenyl diphosphate synthase, encoded by Bo4g186570, Bo5g022380, Bo2g028380, Bo9g135610, Bo9g135560, Bo6g122080, Bo2g028370, Bo2g107590, Bo5g023410, Bo8g105170, Bo9g135570

Genes (11): Bo4g186570, Bo5g022380, Bo2g028380, Bo9g135610, Bo9g135560, Bo6g122080, Bo2g028370, Bo2g107590, Bo5g023410, Bo8g105170, Bo9g135570
